Transport reactions in the metabolic network seed_Seed99287_1 of Salmonella typhimurium (strain LT2 / SGSC1412 / ATCC 700720) (part 1 of 2)

- Galactitol transport via PEP:Pyr PTS (rxn05567): galactitol 1-phosphate [cytoplasm] + pyruvate [cytoplasm] <=> galactitol [extracellular region] + phosphoenolpyruvate [cytoplasm]. Genes: peg.2347 and peg.2348 and peg.3147 and peg.3148 and peg.3149 and peg.3964
- Glucose dehydrogenase (ubiquinone-8 as acceptor) (rxn10116): D-glucose [extracellular region] + ubiquinone-8 [cytoplasm] + H2O [extracellular region] => D-gluconate [extracellular region] + ubiquinol-8 [cytoplasm] + H(+) [extracellular region]. Genes: peg.167
- ATP phosphohydrolase (polar-amino-acid-importing) (rxn05155): ATP [cytoplasm] + L-glutamine [extracellular region] + H2O [cytoplasm] => ADP [cytoplasm] + H(+) [cytoplasm] + L-glutamine [cytoplasm] + phosphate [cytoplasm]. Genes: peg.792 and peg.793 and peg.794. EC 7.4.2.1
- ATP phosphohydrolase (polar-amino-acid-importing) (rxn05146): ATP [cytoplasm] + L-glutamate [extracellular region] + H2O [cytoplasm] => ADP [cytoplasm] + H(+) [cytoplasm] + L-glutamate [cytoplasm] + phosphate [cytoplasm]. Genes: peg.642 and peg.643 and peg.644 and peg.645. EC 7.4.2.1
- TRANS-RXNBWI-115637.ce.maizeexp.GLT_GLT (rxn05297): H(+) (translocated) [extracellular region] + L-glutamate [extracellular region] <=> H(+) (translocated) [cytoplasm] + L-glutamate [cytoplasm]. Genes: peg.4121
- TRANS-RXNBWI-115531.ce (rxn05578): H(+) (translocated) [extracellular region] + sn-glycerol 3-phosphate [extracellular region] <=> H(+) (translocated) [cytoplasm] + sn-glycerol 3-phosphate [cytoplasm]. Genes: peg.2206
- Glycine betaine transport via ABC system (rxn05181): ATP [cytoplasm] + glycine betaine [extracellular region] + H2O [cytoplasm] => ADP [cytoplasm] + H(+) [cytoplasm] + glycine betaine [cytoplasm] + phosphate [cytoplasm]. Genes: peg.2712 and peg.2713 and peg.2714
- RXN0-1683.ce.maizeexp.GLYCEROL_GLYCEROL (rxn05581): glycerol [extracellular region] <=> glycerol [cytoplasm]. Genes: peg.3941
- TRANS-RXNBWI-115637.ce.maizeexp.GLY_GLY (rxn05582): H(+) (translocated) [extracellular region] + glycine [extracellular region] <=> H(+) (translocated) [cytoplasm] + glycine [cytoplasm]. Genes: peg.6 or peg.4232
- Hexadecanoate transport via proton symport (rxn10162): H(+) (translocated) [extracellular region] + hexadecanoate [extracellular region] <=> H(+) (translocated) [cytoplasm] + hexadecanoate [cytoplasm]. Genes: peg.2314
- Mercury (Hg+2) ABC transporter (rxn10343): ATP [cytoplasm] + Hg(2+) [cytoplasm] + H2O [cytoplasm] => ADP [cytoplasm] + Hg(2+) [extracellular region] + H(+) [cytoplasm] + phosphate [cytoplasm]. Genes: peg.339 or peg.3453 or peg.483
- ATP phosphohydrolase (polar-amino-acid-importing) (rxn05164): L-histidine [extracellular region] + ATP [cytoplasm] + H2O [cytoplasm] => L-histidine [cytoplasm] + ADP [cytoplasm] + H(+) [cytoplasm] + phosphate [cytoplasm]. Genes: peg.2274 and peg.2275 and peg.2276 and peg.2277. EC 7.4.2.1
- (K++H+)-ATPase (rxn10168): ATP [cytoplasm] + K(+) [extracellular region] + H2O [cytoplasm] => ADP [cytoplasm] + H(+) [cytoplasm] + K(+) [cytoplasm] + phosphate [cytoplasm]. Genes: peg.677 and peg.678 and peg.679. EC 7.2.2.6
- hydrogenase (ubiquinone-8: 2 protons) (rxn10118): 2 H(+) (translocated) [cytoplasm] + H2 [cytoplasm] + ubiquinone-8 [cytoplasm] => 2 H(+) (translocated) [extracellular region] + ubiquinol-8 [cytoplasm]. Genes: (peg.1486 and peg.1487 and peg.1488 and peg.1733 and peg.2745 and peg.2746 and peg.2747 and peg.2748 and peg.2749 and peg.2750) or (peg.1486 and peg.1487 and peg.1488 and peg.2745 and peg.2746 and peg.2747 and peg.2748 and peg.2749 and peg.2750 and peg.713) or (peg.1727 and peg.1728 and peg.1729 and peg.1733 and peg.2745 and peg.2746 and peg.2747 and peg.2748 and peg.2749 and peg.2750) or (peg.1727 and peg.1728 and peg.1729 and peg.2745 and peg.2746 and peg.2747 and peg.2748 and peg.2749 and peg.2750 and peg.713) or (peg.3038 and peg.3041). EC 1.18.99.1
- Hydrogenase (Demethylmenaquinone-8: 2 protons) (rxn10117): 2 H(+) (translocated) [cytoplasm] + H2 [cytoplasm] + 2-demethylmenaquinone-8 [cytoplasm] => 2 H(+) (translocated) [extracellular region] + 2-demethylmenaquinol-8 [cytoplasm]. Genes: peg.1487 or peg.1728 or (peg.3038 and peg.3041). EC 1.18.99.1
- TRANS-RXNBWI-115637.ce.maizeexp.ILE_ILE (rxn05244): H(+) (translocated) [extracellular region] + L-isoleucine [extracellular region] <=> H(+) (translocated) [cytoplasm] + L-isoleucine [cytoplasm]. Genes: peg.385
- TRANS-RXNBWI-115525.ce.maizeexp.K+_K+ (rxn05596): H(+) (translocated) [extracellular region] + K(+) [cytoplasm] <=> H(+) (translocated) [cytoplasm] + K(+) [extracellular region]. Genes: peg.3845 or peg.3290
- TRANS-RXN-187.ce (rxn05206): K(+) [extracellular region] <=> K(+) [cytoplasm]. Genes: peg.791 or peg.4184 or peg.463
- L-lactate reversible transport via proton symport (rxn05602): H(+) (translocated) [extracellular region] + (S)-lactate [extracellular region] <=> H(+) (translocated) [cytoplasm] + (S)-lactate [cytoplasm]. Genes: peg.3568
- D-methionine transport via ABC system (rxn05183): D-methionine [extracellular region] + ATP [cytoplasm] + H2O [cytoplasm] => ADP [cytoplasm] + D-methionine [cytoplasm] + H(+) [cytoplasm] + phosphate [cytoplasm]. Genes: (peg.242 and peg.243 and peg.244 and peg.487) or (peg.242 and peg.243 and peg.244 and peg.495 and peg.496 and peg.497). EC 7.4.2.11
- L-methionine R-oxide transport via ABC system (rxn05614): ATP [cytoplasm] + L methionine R oxide [extracellular region] + H2O [cytoplasm] => ADP [cytoplasm] + H(+) [cytoplasm] + L methionine R oxide [cytoplasm] + phosphate [cytoplasm]. Genes: peg.487 or (peg.495 and peg.496 and peg.497)
- nonpolar-amino-acid-transporting ATPase (rxn05219): ATP [cytoplasm] + L-methionine [extracellular region] + H2O [cytoplasm] => ADP [cytoplasm] + H(+) [cytoplasm] + L-methionine [cytoplasm] + phosphate [cytoplasm]. Genes: (peg.242 and peg.243 and peg.244 and peg.487) or (peg.242 and peg.243 and peg.244 and peg.495 and peg.496 and peg.497). EC 7.4.2.11
- ATP phosphohydrolase (Mg2+-importing) (rxn10571): ATP [cytoplasm] + Mg(2+) [extracellular region] + H2O [cytoplasm] => ADP [cytoplasm] + H(+) [cytoplasm] + Mg(2+) [cytoplasm] + phosphate [cytoplasm]. EC 7.2.2.14
- TRANS-RXN-141.ce (rxn05616): Mg(2+) [extracellular region] => Mg(2+) [cytoplasm]. Genes: peg.3811
- ABC-type manganese permease complex (rxn05149): ATP [cytoplasm] + Mn(2+) [extracellular region] + H2O [cytoplasm] => ADP [cytoplasm] + H(+) [cytoplasm] + Mn(2+) [cytoplasm] + phosphate [cytoplasm]. Genes: peg.2759 and peg.2760 and peg.2761 and peg.2762. EC 7.2.2.5
- manganese transport in via proton symport (rxn05618): H(+) (translocated) [extracellular region] + Mn(2+) [extracellular region] => H(+) (translocated) [cytoplasm] + Mn(2+) [cytoplasm]. Genes: peg.2330
- ATP phosphohydrolase (molybdate-importing) (rxn05619): ATP [cytoplasm] + molybdate [extracellular region] + H2O [cytoplasm] => ADP [cytoplasm] + H(+) [cytoplasm] + molybdate [cytoplasm] + phosphate [cytoplasm]. Genes: peg.748 and peg.749 and peg.750. EC 7.3.2.5
- TRANS-RXNBWI-115525.ce.maizeexp.NA+_NA+ (rxn05209): H(+) (translocated) [extracellular region] + Na(+) [cytoplasm] <=> H(+) (translocated) [cytoplasm] + Na(+) [extracellular region]. Genes: (peg.1505 and peg.1747) or peg.40 or peg.4107
- NADH dehydrogenase (ubiquinone-8 & 3.5 protons) (rxn10122): 7 H(+) (translocated) [extracellular region] + 2 ubiquinol-8 [cytoplasm] + 2 NAD(+) [cytoplasm] <=> 7 H(+) (translocated) [cytoplasm] + 2 NADH [cytoplasm] + 2 ubiquinone-8 [cytoplasm] + 2 H(+) [cytoplasm]. Genes: peg.2239 and peg.2240 and peg.2241 and peg.2242 and peg.2243 and peg.2244 and peg.2245 and peg.2246 and peg.2247 and peg.2248 and peg.2249 and peg.2250 and peg.2251. EC 1.6.5.3
- TRANS-RXN-173.ce (rxn05466): NH4(+) [extracellular region] <=> NH4(+) [cytoplasm]. Genes: peg.449
- nickel transport via ABC system (rxn05174): ATP [cytoplasm] + Ni(2+) [extracellular region] + H2O [cytoplasm] => ADP [cytoplasm] + H(+) [cytoplasm] + Ni(2+) [cytoplasm] + phosphate [cytoplasm]. Genes: peg.2685. EC 3.6.3.24
- NMN permease (rxn10181): beta-nicotinamide D-ribonucleotide [extracellular region] <=> beta-nicotinamide D-ribonucleotide [cytoplasm]. Genes: peg.725
- nitrite transport in via proton symport, reversible (rxn05625): H(+) (translocated) [extracellular region] + nitrite [extracellular region] <=> H(+) (translocated) [cytoplasm] + nitrite [cytoplasm]. Genes: peg.1525 or peg.1706
- nitrate transport in via proton symport (rxn05627): H(+) (translocated) [extracellular region] + nitrate [extracellular region] <=> H(+) (translocated) [cytoplasm] + nitrate [cytoplasm]. Genes: peg.1525 or peg.1706
- TRANS-RXNAVI-26568.ce (rxn05468): O2 [extracellular region] <=> O2 [cytoplasm]
- Octadecanoate transport via proton symport (rxn10161): H(+) (translocated) [extracellular region] + octadecanoate [extracellular region] <=> H(+) (translocated) [cytoplasm] + octadecanoate [cytoplasm]. Genes: peg.2314
- ornithine transport via ABC system (rxn05156): ATP [cytoplasm] + L-ornithine [extracellular region] + H2O [cytoplasm] => ADP [cytoplasm] + H(+) [cytoplasm] + L-ornithine [cytoplasm] + phosphate [cytoplasm]. Genes: peg.2278. EC 7.4.2.1
- phosphate-transporting ATPase (rxn05145): ADP [cytoplasm] + H(+) [cytoplasm] + 2 phosphate [cytoplasm] <=> ATP [cytoplasm] + phosphate [extracellular region] + H2O [cytoplasm]. Genes: peg.3407 or (peg.3727 and peg.3728 and peg.3729 and peg.3730). EC 7.3.2.1
- Inorganic phosphate transporter (rxn05312): H(+) (translocated) [cytoplasm] + phosphate [cytoplasm] => H(+) (translocated) [extracellular region] + phosphate [extracellular region]. Genes: peg.3466
- Pantothenate sodium symporter (rxn10180): Na(+) [extracellular region] + (R)-pantothenate [extracellular region] <=> Na(+) [cytoplasm] + (R)-pantothenate [cytoplasm]. Genes: peg.3269
- 3-phenylpropionate transport via proton symport, reversible (rxn10133): H(+) (translocated) [extracellular region] + 3-phenylpropanoate [extracellular region] <=> H(+) (translocated) [cytoplasm] + 3-phenylpropanoate [cytoplasm]. Genes: peg.2468
- Na+/Proline-L symporter (rxn05221): L-proline [extracellular region] + Na(+) [extracellular region] <=> L-proline [cytoplasm] + Na(+) [cytoplasm]. Genes: peg.1089
- nonpolar-amino-acid-transporting ATPase (rxn05165): L-proline [extracellular region] + ATP [cytoplasm] + H2O [cytoplasm] => ADP [cytoplasm] + L-proline [cytoplasm] + H(+) [cytoplasm] + phosphate [cytoplasm]. Genes: peg.2712 and peg.2713 and peg.2714. EC 3.6.3.22, 7.4.2
- putrescine/ornithine antiporter (rxn10182): putrescine [extracellular region] + L-ornithine [cytoplasm] <=> putrescine [cytoplasm] + L-ornithine [extracellular region]. Genes: peg.673
- putrescine transport via ABC system (rxn05163): putrescine [extracellular region] + ATP [cytoplasm] + H2O [cytoplasm] => ADP [cytoplasm] + putrescine [cytoplasm] + H(+) [cytoplasm] + phosphate [cytoplasm]. Genes: peg.1183 and peg.1184 and peg.1186 and peg.1187 and peg.840 and peg.841 and peg.842 and peg.843. EC 7.6.2.11, 7.6.2.16
- Transport of putrescine, extracellular (rxn05687): H(+) (translocated) [extracellular region] + putrescine [extracellular region] => H(+) (translocated) [cytoplasm] + putrescine [cytoplasm]. Genes: peg.673
- D-ribose transport out via ABC system (rxn05644): D-ribose [cytoplasm] + ATP [cytoplasm] + H2O [cytoplasm] => ADP [cytoplasm] + D-ribose [extracellular region] + H(+) [cytoplasm] + phosphate [cytoplasm]. Genes: peg.3754 and peg.3755 and peg.3756 and peg.3757
- TRANS-RXNBWI-115637.ce.maizeexp.SER_SER (rxn05307): H(+) (translocated) [extracellular region] + L-serine [extracellular region] <=> H(+) (translocated) [cytoplasm] + L-serine [cytoplasm]. Genes: peg.2916 or peg.2866 or peg.3503 or peg.3129 or peg.4232
- sulfate transport in via proton symport (rxn05651): H(+) (translocated) [extracellular region] + sulfate [extracellular region] <=> H(+) (translocated) [cytoplasm] + sulfate [cytoplasm]
- spermidine transport via ABC system (rxn05175): spermidine [extracellular region] + ATP [cytoplasm] + H2O [cytoplasm] => ADP [cytoplasm] + spermidine [cytoplasm] + H(+) [cytoplasm] + phosphate [cytoplasm]. Genes: peg.1183 and peg.1184 and peg.1186 and peg.1187 and peg.840 and peg.841 and peg.842 and peg.843. EC 7.6.2.11
- succinate transport via proton symport (2 H) (rxn10154): 2 H(+) (translocated) [extracellular region] + succinate [extracellular region] <=> 2 H(+) (translocated) [cytoplasm] + succinate [cytoplasm]. Genes: peg.3491
- Succintate transport via proton symport (3 H) (rxn10157): 3 H(+) (translocated) [extracellular region] + succinate [extracellular region] <=> 3 H(+) (translocated) [cytoplasm] + succinate [cytoplasm]. Genes: peg.4139 and peg.4162
- Transport of succinate, extracellular (rxn05654): H(+) (translocated) [extracellular region] + succinate [extracellular region] <=> H(+) (translocated) [cytoplasm] + succinate [cytoplasm]. Genes: peg.607 or peg.3060
- sulfate-transporting ATPase (rxn05153): ATP [cytoplasm] + sulfate [extracellular region] + H2O [cytoplasm] => ADP [cytoplasm] + H(+) [cytoplasm] + sulfate [cytoplasm] + phosphate [cytoplasm]. Genes: peg.2345 or (peg.2357 and peg.2358 and peg.2359 and peg.2360). EC 7.3.2.3
- NAD(P) transhydrogenase (rxn10125): 2 H(+) (translocated) [extracellular region] + NADH [cytoplasm] + NADP(+) [cytoplasm] <=> 2 H(+) (translocated) [cytoplasm] + NAD(+) [cytoplasm] + NADPH [cytoplasm]. Genes: (peg.1430 and peg.1431) or peg.3978. EC 1.6.1.1
- Transport of thymidine, extracellular (rxn05200): H(+) (translocated) [extracellular region] + thymidine [extracellular region] <=> H(+) (translocated) [cytoplasm] + thymidine [cytoplasm]. Genes: peg.3005 or peg.2331
- thiamine transport via ABC system (rxn05177): ATP [cytoplasm] + thiamine [extracellular region] + H2O [cytoplasm] => ADP [cytoplasm] + H(+) [cytoplasm] + thiamine [cytoplasm] + phosphate [cytoplasm]. Genes: peg.104 and peg.105 and peg.106. EC 7.6.2.15
- TRANS-RXNBWI-115637.ce.maizeexp.THR_THR (rxn05300): H(+) (translocated) [extracellular region] + L-threonine [extracellular region] <=> H(+) (translocated) [cytoplasm] + L-threonine [cytoplasm]. Genes: peg.3133
- thiosulfate transport via ABC system (rxn05176): thiosulfate [extracellular region] + ATP [cytoplasm] + H2O [cytoplasm] => thiosulfate [cytoplasm] + ADP [cytoplasm] + H(+) [cytoplasm] + phosphate [cytoplasm]. Genes: peg.2357 or peg.2360. EC 7.3.2.3
- Tetradecanoate transport via proton symport (rxn10163): H(+) (translocated) [extracellular region] + tetradecanoate [extracellular region] <=> H(+) (translocated) [cytoplasm] + tetradecanoate [cytoplasm]. Genes: peg.2314
- nonpolar-amino-acid-transporting ATPase (rxn05168): L-valine [extracellular region] + ATP [cytoplasm] + H2O [cytoplasm] => ADP [cytoplasm] + L-valine [cytoplasm] + H(+) [cytoplasm] + phosphate [cytoplasm]. Genes: peg.3444 or (peg.3437 and peg.3438 and peg.3439 and peg.3440). EC 7.4.2.2
- TRANS-RXNBWI-115637.ce.maizeexp.VAL_VAL (rxn05669): H(+) (translocated) [extracellular region] + L-valine [extracellular region] <=> H(+) (translocated) [cytoplasm] + L-valine [cytoplasm]. Genes: peg.385
- TRANS-RXN-206.ce (rxn05202): H(+) (translocated) [extracellular region] + xanthine [extracellular region] <=> H(+) (translocated) [cytoplasm] + xanthine [cytoplasm]. Genes: peg.3623
- D-xylose transport in via proton symport (rxn05671): H(+) (translocated) [extracellular region] + D-xylose [extracellular region] <=> H(+) (translocated) [cytoplasm] + D-xylose [cytoplasm]. Genes: peg.2910 or peg.43 or peg.3626
- zinc transport via ABC system (rxn05150): ATP [cytoplasm] + Zn(2+) [extracellular region] + H2O [cytoplasm] => ADP [cytoplasm] + Zn(2+) [cytoplasm] + H(+) [cytoplasm] + phosphate [cytoplasm]. Genes: peg.1831 and peg.1832 and peg.1833. EC 7.2.2.20
- Vitamin ABC transport (rxn05187): ATP [cytoplasm] + Vitamin B12 [extracellular region] + H2O [cytoplasm] => ADP [cytoplasm] + H(+) [cytoplasm] + Vitamin B12 [cytoplasm] + phosphate [cytoplasm]. Genes: peg.1297 and peg.1299 and peg.204
- L-arabinose transport via proton symport (rxn05500): H(+) (translocated) [extracellular region] + L-arabinose [extracellular region] <=> H(+) (translocated) [cytoplasm] + L-arabinose [cytoplasm]. Genes: peg.2910
- oligopeptide-transporting ATPase (rxn05543): ATP [cytoplasm] + L-alanyl-L-histidine [extracellular region] + H2O [cytoplasm] => ADP [cytoplasm] + L-alanyl-L-histidine [cytoplasm] + H(+) [cytoplasm] + phosphate [cytoplasm]. Genes: peg.814 or (peg.1687 and peg.1688 and peg.1689 and peg.1690 and peg.1691) or (peg.2142 and peg.2143) or (peg.3504 and peg.3505 and peg.3506 and peg.3507 and peg.3508) or peg.3733 or peg.441. EC 3.6.3.23
- Fructose transport via PEP:Pyr PTS (f6p generating) (rxn10175): beta-D-fructose 6-phosphate [cytoplasm] + pyruvate [cytoplasm] <=> D-fructose [extracellular region] + phosphoenolpyruvate [cytoplasm]. Genes: peg.2347 and peg.2348 and peg.3964
- Lead (Pb+2) ABC transporter (rxn10344): Pb(2+) [cytoplasm] + ATP [cytoplasm] + H2O [cytoplasm] => ADP [cytoplasm] + Pb(2+) [extracellular region] + H(+) [cytoplasm] + phosphate [cytoplasm]. Genes: peg.339 or peg.3453 or peg.483. EC 7.2.2
- D-galacturonate transport via proton symport, reversible (rxn05673): H(+) (translocated) [extracellular region] + beta-D-galacturonate [extracellular region] <=> H(+) (translocated) [cytoplasm] + beta-D-galacturonate [cytoplasm]. Genes: peg.3025
- Gly-Cys ABC transporters (rxn12848): ATP [cytoplasm] + Gly-Cys [extracellular region] + H2O [cytoplasm] => ADP [cytoplasm] + H(+) [cytoplasm] + Gly-Cys [cytoplasm] + phosphate [cytoplasm]. Genes: peg.814 or (peg.1687 and peg.1688 and peg.1689 and peg.1690 and peg.1691) or (peg.2142 and peg.2143) or (peg.3504 and peg.3505 and peg.3506 and peg.3507 and peg.3508) or peg.3733 or peg.441
- Gly-Try ABC transporters (rxn12851): ATP [cytoplasm] + Gly-Tyr [extracellular region] + H2O [cytoplasm] => ADP [cytoplasm] + H(+) [cytoplasm] + Gly-Tyr [cytoplasm] + phosphate [cytoplasm]. Genes: peg.814 or (peg.1687 and peg.1688 and peg.1689 and peg.1690 and peg.1691) or (peg.2142 and peg.2143) or (peg.3504 and peg.3505 and peg.3506 and peg.3507 and peg.3508) or peg.3733 or peg.441
- Fucose 1-phosphate transport via phosphate antiport (rxn10188): beta-L-fucose 1-phosphate [extracellular region] + 2 phosphate [cytoplasm] <=> beta-L-fucose 1-phosphate [cytoplasm] + 2 phosphate [extracellular region]. Genes: peg.3661
- Gly-Phe ABC transporters (rxn12850): ATP [cytoplasm] + Gly-Phe [extracellular region] + H2O [cytoplasm] => ADP [cytoplasm] + H(+) [cytoplasm] + Gly-Phe [cytoplasm] + phosphate [cytoplasm]. Genes: peg.814 or (peg.1687 and peg.1688 and peg.1689 and peg.1690 and peg.1691) or (peg.2142 and peg.2143) or (peg.3504 and peg.3505 and peg.3506 and peg.3507 and peg.3508) or peg.3733 or peg.441
- D-galactose transport via ABC system (rxn05162): D-galactose [extracellular region] + ATP [cytoplasm] + H2O [cytoplasm] => D-galactose [cytoplasm] + ADP [cytoplasm] + H(+) [cytoplasm] + phosphate [cytoplasm]. Genes: peg.2113 and peg.2114 and peg.2115
- D-galactose transport in via proton symport (rxn05566): H(+) (translocated) [extracellular region] + D-galactose [extracellular region] <=> H(+) (translocated) [cytoplasm] + D-galactose [cytoplasm]. Genes: peg.2910 or peg.3666 or peg.2983
- D-mannose transport via PEP:Pyr PTS (rxn05610): D-mannose [extracellular region] + phosphoenolpyruvate [cytoplasm] <=> alpha-D-mannose 6-phosphate [cytoplasm] + pyruvate [cytoplasm]. Genes: (peg.1771 and peg.1772 and peg.1773 and peg.2347 and peg.2348 and peg.3964) or (peg.2347 and peg.2348 and peg.3964 and peg.4363 and peg.4364 and peg.4365 and peg.4366) or (peg.2347 and peg.2348 and peg.3964 and peg.554 and peg.555 and peg.556 and peg.557)
- mannitol transport via PEP:Pyr PTS (rxn05617): D-mannitol 1-phosphate [cytoplasm] + pyruvate [cytoplasm] <=> D-mannitol [extracellular region] + phosphoenolpyruvate [cytoplasm]. Genes: peg.2347 and peg.2348 and peg.3561 and peg.3964
- (rxn10120): 2 H(+) (translocated) [extracellular region] + nitrite [cytoplasm] + ubiquinone-8 [cytoplasm] + H2O [cytoplasm] <=> 2 H(+) (translocated) [cytoplasm] + ubiquinol-8 [cytoplasm] + nitrate [cytoplasm]. Genes: (peg.1526 and peg.1527 and peg.1528 and peg.1529) or (peg.1702 and peg.1703 and peg.1704 and peg.1705) or (peg.2179 and peg.2180 and peg.2181 and peg.2182 and peg.2183)
- TRANS-RXNBWI-115637.ce.maizeexp.PHE_PHE (rxn05306): H(+) (translocated) [extracellular region] + L-phenylalanine [extracellular region] <=> H(+) (translocated) [cytoplasm] + L-phenylalanine [cytoplasm]. Genes: peg.148 and peg.548
- TRANS-RXNBWI-115637.ce.maizeexp.PRO_PRO (rxn05638): H(+) (translocated) [extracellular region] + L-proline [extracellular region] <=> H(+) (translocated) [cytoplasm] + L-proline [cytoplasm]. Genes: peg.4128
- TRANS-RXNBWI-115362.ce.maizeexp.PRO_PRO (rxn10945): L-proline [extracellular region] <=> L-proline [cytoplasm]. Genes: peg.4128
- monosaccharide-transporting ATPase (rxn05160): D-ribose [extracellular region] + ATP [cytoplasm] + H2O [cytoplasm] => ADP [cytoplasm] + D-ribose [cytoplasm] + H(+) [cytoplasm] + phosphate [cytoplasm]. Genes: peg.3754 and peg.3755 and peg.3756 and peg.3757. EC 3.6.3.17
- L-rhamnose transport via proton symport (rxn05646): H(+) (translocated) [extracellular region] + L-rhamnopyranose [extracellular region] <=> H(+) (translocated) [cytoplasm] + L-rhamnopyranose [cytoplasm]. Genes: peg.3904
- Trimethylamine N-oxide reductase (demethylmenaquinol 8) (rxn10128): trimethylamine [extracellular region] + 2-demethylmenaquinone-8 [cytoplasm] + H2O [extracellular region] <=> H(+) [extracellular region] + 2-demethylmenaquinol-8 [cytoplasm] + trimethylamine N-oxide [extracellular region]. Genes: peg.3696 and peg.3697
- TRANS-RXN4LZ-7041.ce (rxn05667): urea [extracellular region] <=> urea [cytoplasm]
- TRANS-RXNBWI-115637.ce.maizeexp.L-ALPHA-ALANINE_L-ALPHA-ALANINE (rxn05496): H(+) (translocated) [extracellular region] + L-alanine [extracellular region] <=> H(+) (translocated) [cytoplasm] + L-alanine [cytoplasm]. Genes: peg.6
- oligopeptide-transporting ATPase (rxn05537): ATP [cytoplasm] + glycyl-L-aspartate [extracellular region] + H2O [cytoplasm] => ADP [cytoplasm] + glycyl-L-aspartate [cytoplasm] + H(+) [cytoplasm] + phosphate [cytoplasm]. Genes: peg.814 or (peg.1687 and peg.1688 and peg.1689 and peg.1690 and peg.1691) or (peg.2142 and peg.2143) or (peg.3504 and peg.3505 and peg.3506 and peg.3507 and peg.3508) or peg.3733 or peg.441. EC 3.6.3.23
- coupling factors (F0, F1 and CF1) (rxn10042): 4 H(+) (translocated) [extracellular region] + ADP [cytoplasm] + H(+) [cytoplasm] + phosphate [cytoplasm] <=> 4 H(+) (translocated) [cytoplasm] + ATP [cytoplasm] + H2O [cytoplasm]. Genes: peg.3737 and peg.3738 and peg.3739 and peg.3740 and peg.3741 and peg.3742 and peg.3743 and peg.3744 and peg.3745. EC 7.1.2.2
- Carnitine/butyrobetaine antiporter (rxn10149): (R)-carnitine [extracellular region] + 4-(trimethylamino)butanoate [cytoplasm] <=> (R)-carnitine [cytoplasm] + 4-(trimethylamino)butanoate [extracellular region]. Genes: peg.74
- oligopeptide-transporting ATPase (rxn05544): ATP [cytoplasm] + L-alanyl-L-leucine [extracellular region] + H2O [cytoplasm] => ADP [cytoplasm] + H(+) [cytoplasm] + L-alanyl-L-leucine [cytoplasm] + phosphate [cytoplasm]. Genes: peg.814 or (peg.1687 and peg.1688 and peg.1689 and peg.1690 and peg.1691) or (peg.2142 and peg.2143) or (peg.3504 and peg.3505 and peg.3506 and peg.3507 and peg.3508) or peg.3733 or peg.441. EC 3.6.3.23
- monosaccharide-transporting ATPase (rxn05549): ATP [cytoplasm] + 2-deoxy-D-ribose [extracellular region] + H2O [cytoplasm] => ADP [cytoplasm] + 2-deoxy-D-ribose [cytoplasm] + H(+) [cytoplasm] + phosphate [cytoplasm]. Genes: peg.3754 and peg.3755 and peg.3756 and peg.3757. EC 3.6.3.17
- D-fructose transport via PEP:Pyr PTS (rxn05560): D-fructose [extracellular region] + phosphoenolpyruvate [cytoplasm] <=> beta-D-fructose 1-phosphate [cytoplasm] + pyruvate [cytoplasm]. Genes: peg.2347 and peg.2348 and peg.3731 and peg.3964
- Fumarate transport via proton symport (2 H) (rxn10152): 2 H(+) (translocated) [extracellular region] + fumarate [extracellular region] <=> 2 H(+) (translocated) [cytoplasm] + fumarate [cytoplasm]. Genes: peg.3491
- D-galactonate transport via proton symport, reversible (rxn10160): H(+) (translocated) [extracellular region] + D-galactonate [extracellular region] <=> H(+) (translocated) [cytoplasm] + D-galactonate [cytoplasm]. Genes: peg.3701
- D-glucosamine transport via PEP:Pyr PTS (rxn05569): alpha-D-glucosamine 6-phosphate [cytoplasm] + pyruvate [cytoplasm] <=> beta-D-glucosamine [extracellular region] + H(+) [cytoplasm] + phosphoenolpyruvate [cytoplasm]. Genes: peg.2347 and peg.2348 and peg.3964
- D-glucose transport via PEP:Pyr PTS (rxn05226): D-glucose 6-phosphate [cytoplasm] + pyruvate [cytoplasm] <=> D-glucose [extracellular region] + phosphoenolpyruvate [cytoplasm]. Genes: (peg.1164 and peg.2347 and peg.2348 and peg.2349 and peg.3964) or (peg.2347 and peg.2348 and peg.2349 and peg.2664 and peg.3964)
